# Fatty acid biosynthesis - Nocardia brasiliensis
KEGG pathway nbr00061
Organism: Nocardia brasiliensis (Prokaryotes > Bacteria > Actinomycetota > Nocardia)
Genes are placed on KEGG's reference pathway by orthology. The organism may not use every step.
Class: Metabolism > Lipid metabolism

[Fatty acid biosynthesis, elongation (module M00083, complete in this genome)]
1) Acetyl-[acyl-carrier protein] + Malonyl-[acyl-carrier protein] => Acetoacetyl-[acp]. Acetyl-[acyl-carrier protein] + Malonyl-[acyl-carrier protein] <=> Acetoacetyl-[acp] + CO2 + Acyl-carrier protein (R04355, EC 2.3.1.179, 2.3.1.-). Catalysed by 3-oxoacyl-[acyl-carrier-protein] synthase II: O3I_006165, O3I_010625, O3I_026195, O3I_026200, O3I_026210, O3I_026235; fatty acid synthase, bacteria type: O3I_007715.
2) Acetoacetyl-[acp] <=> (3R)-3-Hydroxybutanoyl-[acyl-carrier protein]. (3R)-3-Hydroxybutanoyl-[acyl-carrier protein] + NADP+ <=> Acetoacetyl-[acp] + NADPH + H+ (R04533, EC 1.1.1.100, 2.3.1.-). Catalysed by 3-oxoacyl-[acyl-carrier protein] reductase: O3I_001715, O3I_002655, O3I_007150, O3I_014140, O3I_015135, O3I_017860, O3I_019170, O3I_026000, O3I_026260, O3I_029595, O3I_032655, O3I_033315, fabG (O3I_040665); fatty acid synthase, bacteria type: O3I_007715.
3) (3R)-3-Hydroxybutanoyl-[acyl-carrier protein] <=> But-2-enoyl-[acyl-carrier protein]. (3R)-3-Hydroxybutanoyl-[acyl-carrier protein] <=> But-2-enoyl-[acyl-carrier protein] + H2O (R04428, EC 4.2.1.59, 2.3.1.-). Catalysed by 3-hydroxyacyl-[acyl-carrier-protein] dehydratase: O3I_026205, O3I_026230; fatty acid synthase, bacteria type: O3I_007715.
4) But-2-enoyl-[acyl-carrier protein] <=> Butyryl-[acp]. Butyryl-[acp] + NAD+ <=> But-2-enoyl-[acyl-carrier protein] + NADH + H+ (R04429, EC 2.3.1.-). Catalysed by fatty acid synthase, bacteria type: O3I_007715. Alternatively: Butyryl-[acp] + NADP+ <=> But-2-enoyl-[acyl-carrier protein] + NADPH + H+ (R04430, EC 1.3.1.104). Catalysed by enoyl-[acyl-carrier protein] reductase III: O3I_026240.
5) Butyryl-[acp] + Malonyl-[acyl-carrier protein] => 3-Oxohexanoyl-[acp]. Butyryl-[acp] + Malonyl-[acyl-carrier protein] <=> 3-Oxohexanoyl-[acp] + CO2 + Acyl-carrier protein (R04952, EC 2.3.1.179, 2.3.1.-). Catalysed by 3-oxoacyl-[acyl-carrier-protein] synthase II: O3I_006165, O3I_010625, O3I_026195, O3I_026200, O3I_026210, O3I_026235; fatty acid synthase, bacteria type: O3I_007715.
6) 3-Oxohexanoyl-[acp] <=> (3R)-3-Hydroxyhexanoyl-[acyl-carrier protein]. (3R)-3-Hydroxyhexanoyl-[acyl-carrier protein] + NADP+ <=> 3-Oxohexanoyl-[acp] + NADPH + H+ (R04953, EC 1.1.1.100, 2.3.1.-). Catalysed by 3-oxoacyl-[acyl-carrier protein] reductase: O3I_001715, O3I_002655, O3I_007150, O3I_014140, O3I_015135, O3I_017860, O3I_019170, O3I_026000, O3I_026260, O3I_029595, O3I_032655, O3I_033315, fabG; fatty acid synthase, bacteria type: O3I_007715.
7) (3R)-3-Hydroxyhexanoyl-[acyl-carrier protein] <=> trans-Hex-2-enoyl-[acp]. (3R)-3-Hydroxyhexanoyl-[acyl-carrier protein] <=> trans-Hex-2-enoyl-[acp] + H2O (R04954, EC 4.2.1.59, 2.3.1.-). Catalysed by 3-hydroxyacyl-[acyl-carrier-protein] dehydratase: O3I_026205, O3I_026230; fatty acid synthase, bacteria type: O3I_007715.
8) trans-Hex-2-enoyl-[acp] <=> Hexanoyl-[acp]. Hexanoyl-[acp] + NAD+ <=> trans-Hex-2-enoyl-[acp] + NADH + H+ (R04955, EC 2.3.1.-). Catalysed by fatty acid synthase, bacteria type: O3I_007715. Alternatively: Hexanoyl-[acp] + NADP+ <=> trans-Hex-2-enoyl-[acp] + NADPH + H+ (R04956, EC 1.3.1.104). Catalysed by enoyl-[acyl-carrier protein] reductase III: O3I_026240.
9) Hexanoyl-[acp] + Malonyl-[acyl-carrier protein] => 3-Oxooctanoyl-[acp]. Hexanoyl-[acp] + Malonyl-[acyl-carrier protein] <=> 3-Oxooctanoyl-[acp] + CO2 + Acyl-carrier protein (R04957, EC 2.3.1.179, 2.3.1.-). Catalysed by 3-oxoacyl-[acyl-carrier-protein] synthase II: O3I_006165, O3I_010625, O3I_026195, O3I_026200, O3I_026210, O3I_026235; fatty acid synthase, bacteria type: O3I_007715.
10) 3-Oxooctanoyl-[acp] <=> (3R)-3-Hydroxyoctanoyl-[acyl-carrier protein]. (3R)-3-Hydroxyoctanoyl-[acyl-carrier protein] + NADP+ <=> 3-Oxooctanoyl-[acp] + NADPH + H+ (R04536, EC 1.1.1.100, 2.3.1.-). Catalysed by 3-oxoacyl-[acyl-carrier protein] reductase: O3I_001715, O3I_002655, O3I_007150, O3I_014140, O3I_015135, O3I_017860, O3I_019170, O3I_026000, O3I_026260, O3I_029595, O3I_032655, O3I_033315, fabG; fatty acid synthase, bacteria type: O3I_007715.
11) (3R)-3-Hydroxyoctanoyl-[acyl-carrier protein] <=> trans-Oct-2-enoyl-[acp]. (3R)-3-Hydroxyoctanoyl-[acyl-carrier protein] <=> trans-Oct-2-enoyl-[acp] + H2O (R04537, EC 4.2.1.59, 2.3.1.-). Catalysed by 3-hydroxyacyl-[acyl-carrier-protein] dehydratase: O3I_026205, O3I_026230; fatty acid synthase, bacteria type: O3I_007715.
12) trans-Oct-2-enoyl-[acp] <=> Octanoyl-[acp]. Octanoyl-[acp] + NAD+ <=> trans-Oct-2-enoyl-[acp] + NADH + H+ (R04958, EC 2.3.1.-). Catalysed by fatty acid synthase, bacteria type: O3I_007715. Alternatively: Octanoyl-[acp] + NADP+ <=> trans-Oct-2-enoyl-[acp] + NADPH + H+ (R04959, EC 1.3.1.104). Catalysed by enoyl-[acyl-carrier protein] reductase III: O3I_026240.
13) Octanoyl-[acp] + Malonyl-[acyl-carrier protein] => 3-Oxodecanoyl-[acp]. Octanoyl-[acp] + Malonyl-[acyl-carrier protein] <=> 3-Oxodecanoyl-[acp] + CO2 + Acyl-carrier protein (R04960, EC 2.3.1.179, 2.3.1.-). Catalysed by 3-oxoacyl-[acyl-carrier-protein] synthase II: O3I_006165, O3I_010625, O3I_026195, O3I_026200, O3I_026210, O3I_026235; fatty acid synthase, bacteria type: O3I_007715.
14) 3-Oxodecanoyl-[acp] <=> (3R)-3-Hydroxydecanoyl-[acyl-carrier protein]. (3R)-3-Hydroxydecanoyl-[acyl-carrier protein] + NADP+ <=> 3-Oxodecanoyl-[acp] + NADPH (R04534, EC 1.1.1.100, 2.3.1.-). Catalysed by 3-oxoacyl-[acyl-carrier protein] reductase: O3I_001715, O3I_002655, O3I_007150, O3I_014140, O3I_015135, O3I_017860, O3I_019170, O3I_026000, O3I_026260, O3I_029595, O3I_032655, O3I_033315, fabG; fatty acid synthase, bacteria type: O3I_007715.
15) (3R)-3-Hydroxydecanoyl-[acyl-carrier protein] <=> trans-Dec-2-enoyl-[acp]. (3R)-3-Hydroxydecanoyl-[acyl-carrier protein] <=> trans-Dec-2-enoyl-[acp] + H2O (R04535, EC 4.2.1.59, 2.3.1.-). Catalysed by 3-hydroxyacyl-[acyl-carrier-protein] dehydratase: O3I_026205, O3I_026230; fatty acid synthase, bacteria type: O3I_007715.
16) trans-Dec-2-enoyl-[acp] <=> Decanoyl-[acp]. Decanoyl-[acp] + NAD+ <=> trans-Dec-2-enoyl-[acp] + NADH + H+ (R04961, EC 2.3.1.-). Catalysed by fatty acid synthase, bacteria type: O3I_007715. Alternatively: Decanoyl-[acp] + NADP+ <=> trans-Dec-2-enoyl-[acp] + NADPH + H+ (R04962, EC 1.3.1.104). Catalysed by enoyl-[acyl-carrier protein] reductase III: O3I_026240.
17) Decanoyl-[acp] + Malonyl-[acyl-carrier protein] => 3-Oxododecanoyl-[acp]. Decanoyl-[acp] + Malonyl-[acyl-carrier protein] <=> 3-Oxododecanoyl-[acp] + CO2 + Acyl-carrier protein (R04963, EC 2.3.1.179, 2.3.1.-). Catalysed by 3-oxoacyl-[acyl-carrier-protein] synthase II: O3I_006165, O3I_010625, O3I_026195, O3I_026200, O3I_026210, O3I_026235; fatty acid synthase, bacteria type: O3I_007715.
18) 3-Oxododecanoyl-[acp] <=> (3R)-3-Hydroxydodecanoyl-[acyl-carrier protein]. (3R)-3-Hydroxydodecanoyl-[acyl-carrier protein] + NADP+ <=> 3-Oxododecanoyl-[acp] + NADPH + H+ (R04964, EC 1.1.1.100, 2.3.1.-). Catalysed by 3-oxoacyl-[acyl-carrier protein] reductase: O3I_001715, O3I_002655, O3I_007150, O3I_014140, O3I_015135, O3I_017860, O3I_019170, O3I_026000, O3I_026260, O3I_029595, O3I_032655, O3I_033315, fabG; fatty acid synthase, bacteria type: O3I_007715.
19) (3R)-3-Hydroxydodecanoyl-[acyl-carrier protein] <=> trans-Dodec-2-enoyl-[acp]. (3R)-3-Hydroxydodecanoyl-[acyl-carrier protein] <=> trans-Dodec-2-enoyl-[acp] + H2O (R04965, EC 4.2.1.59, 2.3.1.-). Catalysed by 3-hydroxyacyl-[acyl-carrier-protein] dehydratase: O3I_026205, O3I_026230; fatty acid synthase, bacteria type: O3I_007715.
20) trans-Dodec-2-enoyl-[acp] <=> Dodecanoyl-[acyl-carrier protein]. Dodecanoyl-[acyl-carrier protein] + NAD+ <=> trans-Dodec-2-enoyl-[acp] + NADH + H+ (R04724, EC 2.3.1.-). Catalysed by fatty acid synthase, bacteria type: O3I_007715. Alternatively: Dodecanoyl-[acyl-carrier protein] + NADP+ <=> trans-Dodec-2-enoyl-[acp] + NADPH + H+ (R04725, EC 1.3.1.104). Catalysed by enoyl-[acyl-carrier protein] reductase III: O3I_026240.
21) Dodecanoyl-[acyl-carrier protein] + Malonyl-[acyl-carrier protein] => 3-Oxotetradecanoyl-[acp]. Dodecanoyl-[acyl-carrier protein] + Malonyl-[acyl-carrier protein] <=> 3-Oxotetradecanoyl-[acp] + CO2 + Acyl-carrier protein (R04726, EC 2.3.1.179, 2.3.1.-). Catalysed by 3-oxoacyl-[acyl-carrier-protein] synthase II: O3I_006165, O3I_010625, O3I_026195, O3I_026200, O3I_026210, O3I_026235; fatty acid synthase, bacteria type: O3I_007715.
22) 3-Oxotetradecanoyl-[acp] <=> (3R)-3-Hydroxytetradecanoyl-[acyl-carrier protein]. (3R)-3-Hydroxytetradecanoyl-[acyl-carrier protein] + NADP+ <=> 3-Oxotetradecanoyl-[acp] + NADPH + H+ (R04566, EC 1.1.1.100, 2.3.1.-). Catalysed by 3-oxoacyl-[acyl-carrier protein] reductase: O3I_001715, O3I_002655, O3I_007150, O3I_014140, O3I_015135, O3I_017860, O3I_019170, O3I_026000, O3I_026260, O3I_029595, O3I_032655, O3I_033315, fabG; fatty acid synthase, bacteria type: O3I_007715.
23) (3R)-3-Hydroxytetradecanoyl-[acyl-carrier protein] <=> trans-Tetradec-2-enoyl-[acp]. (3R)-3-Hydroxytetradecanoyl-[acyl-carrier protein] <=> trans-Tetradec-2-enoyl-[acp] + H2O (R04568, EC 4.2.1.59, 2.3.1.-). Catalysed by 3-hydroxyacyl-[acyl-carrier-protein] dehydratase: O3I_026205, O3I_026230; fatty acid synthase, bacteria type: O3I_007715.
24) trans-Tetradec-2-enoyl-[acp] <=> Tetradecanoyl-[acp]. Tetradecanoyl-[acp] + NAD+ <=> trans-Tetradec-2-enoyl-[acp] + NADH + H+ (R04966, EC 2.3.1.-). Catalysed by fatty acid synthase, bacteria type: O3I_007715. Alternatively: Tetradecanoyl-[acp] + NADP+ <=> trans-Tetradec-2-enoyl-[acp] + NADPH + H+ (R04967, EC 1.3.1.104). Catalysed by enoyl-[acyl-carrier protein] reductase III: O3I_026240.
25) Tetradecanoyl-[acp] + Malonyl-[acyl-carrier protein] => 3-Oxohexadecanoyl-[acp]. Tetradecanoyl-[acp] + Malonyl-[acyl-carrier protein] <=> 3-Oxohexadecanoyl-[acp] + CO2 + Acyl-carrier protein (R04968, EC 2.3.1.179, 2.3.1.-). Catalysed by 3-oxoacyl-[acyl-carrier-protein] synthase II: O3I_006165, O3I_010625, O3I_026195, O3I_026200, O3I_026210, O3I_026235; fatty acid synthase, bacteria type: O3I_007715.
26) 3-Oxohexadecanoyl-[acp] <=> (3R)-3-Hydroxypalmitoyl-[acyl-carrier protein]. (3R)-3-Hydroxypalmitoyl-[acyl-carrier protein] + NADP+ <=> 3-Oxohexadecanoyl-[acp] + NADPH + H+ (R04543, EC 1.1.1.100, 2.3.1.-). Catalysed by 3-oxoacyl-[acyl-carrier protein] reductase: O3I_001715, O3I_002655, O3I_007150, O3I_014140, O3I_015135, O3I_017860, O3I_019170, O3I_026000, O3I_026260, O3I_029595, O3I_032655, O3I_033315, fabG; fatty acid synthase, bacteria type: O3I_007715.
27) (3R)-3-Hydroxypalmitoyl-[acyl-carrier protein] <=> trans-Hexadec-2-enoyl-[acp]. (3R)-3-Hydroxypalmitoyl-[acyl-carrier protein] <=> trans-Hexadec-2-enoyl-[acp] + H2O (R04544, EC 4.2.1.59, 2.3.1.-). Catalysed by 3-hydroxyacyl-[acyl-carrier-protein] dehydratase: O3I_026205, O3I_026230; fatty acid synthase, bacteria type: O3I_007715.
28) trans-Hexadec-2-enoyl-[acp] <=> Hexadecanoyl-[acp]. Hexadecanoyl-[acp] + NAD+ <=> trans-Hexadec-2-enoyl-[acp] + NADH + H+ (R04969, EC 2.3.1.-). Catalysed by fatty acid synthase, bacteria type: O3I_007715. Alternatively: Hexadecanoyl-[acp] + NADP+ <=> trans-Hexadec-2-enoyl-[acp] + NADPH + H+ (R04970, EC 1.3.1.104). Catalysed by enoyl-[acyl-carrier protein] reductase III: O3I_026240.

[Fatty acid biosynthesis, initiation (module M00082, complete in this genome)]
1) Acetyl-CoA <=> Malonyl-CoA. ATP + Acetyl-CoA + HCO3- <=> ADP + Orthophosphate + Malonyl-CoA (R00742, EC 6.4.1.2). Catalysed by acetyl-CoA carboxylase biotin carboxyl carrier protein: O3I_034950; acetyl-CoA/propionyl-CoA/long-chain acyl-CoA carboxylase, biotin carboxylase, biotin carboxyl carrier protein: O3I_005780; acetyl-CoA/propionyl-CoA carboxylase carboxyl transferase subunit: O3I_010910.
2) Malonyl-CoA => Malonyl-[acyl-carrier protein]. Malonyl-CoA + Acyl-carrier protein <=> CoA + Malonyl-[acyl-carrier protein] (R01626, EC 2.3.1.39, 2.3.1.-). Catalysed by [acyl-carrier-protein] S-malonyltransferase: O3I_010895, O3I_026155; fatty acid synthase, bacteria type: O3I_007715.
3) From the substrate of step 1: Acetyl-CoA => Acetyl-[acyl-carrier protein]. Acetyl-CoA + Acyl-carrier protein <=> CoA + Acetyl-[acyl-carrier protein] (R01624, EC 2.3.1.-). Catalysed by fatty acid synthase, bacteria type: O3I_007715.
4) Acetyl-[acyl-carrier protein] + Malonyl-[acyl-carrier protein] => Acetoacetyl-[acp]. Reaction R04355 (O3I_006165, O3I_010625, O3I_026195, O3I_026200, O3I_026210, O3I_026235, O3I_007715), as in step 1 of module M00083.
  Alternative to steps 3-4: Acetyl-CoA + Malonyl-[acyl-carrier protein] => Acetoacetyl-[acp]. Acetyl-CoA + Malonyl-[acyl-carrier protein] <=> Acetoacetyl-[acp] + CoA + CO2 (R10707, EC 2.3.1.180). Catalysed by 3-oxoacyl-[acyl-carrier-protein] synthase III: O3I_007415, O3I_008755, O3I_008760, O3I_010635, O3I_010645, O3I_016755, O3I_016760, O3I_017175, O3I_022810, O3I_027195, O3I_029075, O3I_041045.

[Further reactions]
  Hexadecanoic acid => Palmitoyl-CoA. ATP + Hexadecanoic acid + CoA <=> AMP + Palmitoyl-CoA + Diphosphate (R01280, EC 6.2.1.3). Catalysed by long-chain-fatty-acid---CoA ligase: O3I_002905, O3I_016560, O3I_016855, O3I_022430, O3I_035605.
  Acyl-[acyl-carrier protein] + Malonyl-[acyl-carrier protein] => 3-Oxoacyl-[acyl-carrier protein]. Acyl-[acyl-carrier protein] + Malonyl-[acyl-carrier protein] <=> 3-Oxoacyl-[acyl-carrier protein] + CO2 + Acyl-carrier protein (R02768, EC 2.3.1.179). Catalysed by 3-oxoacyl-[acyl-carrier-protein] synthase II: O3I_006165, O3I_010625, O3I_026195, O3I_026200, O3I_026210, O3I_026235.
  3-Oxoacyl-[acyl-carrier protein] <=> (3R)-3-Hydroxyacyl-[acyl-carrier protein]. (3R)-3-Hydroxyacyl-[acyl-carrier protein] + NADP+ <=> 3-Oxoacyl-[acyl-carrier protein] + NADPH + H+ (R02767, EC 1.1.1.100). Catalysed by 3-oxoacyl-[acyl-carrier protein] reductase: O3I_001715, O3I_002655, O3I_007150, O3I_014140, O3I_015135, O3I_017860, O3I_019170, O3I_026000, O3I_026260, O3I_029595, O3I_032655, O3I_033315, fabG.
  (3R)-3-Hydroxyacyl-[acyl-carrier protein] <=> trans-2,3-Dehydroacyl-[acyl-carrier protein]. (3R)-3-Hydroxyacyl-[acyl-carrier protein] <=> trans-2,3-Dehydroacyl-[acyl-carrier protein] + H2O (R10208, EC 4.2.1.59). Catalysed by 3-hydroxyacyl-[acyl-carrier-protein] dehydratase: O3I_026205, O3I_026230.
  trans-2,3-Dehydroacyl-[acyl-carrier protein] <=> Acyl-[acyl-carrier protein]. Acyl-[acyl-carrier protein] + NADP+ <=> trans-2,3-Dehydroacyl-[acyl-carrier protein] + NADPH + H+ (R01404, EC 1.3.1.104). Catalysed by enoyl-[acyl-carrier protein] reductase III: O3I_026240.
  Hexadecanoyl-[acp] + Malonyl-[acyl-carrier protein] => 3-Oxostearoyl-[acp]. Hexadecanoyl-[acp] + Malonyl-[acyl-carrier protein] <=> 3-Oxostearoyl-[acp] + Acyl-carrier protein + CO2 (R07762, EC 2.3.1.179, 2.3.1.-). Catalysed by 3-oxoacyl-[acyl-carrier-protein] synthase II: O3I_006165, O3I_010625, O3I_026195, O3I_026200, O3I_026210, O3I_026235; fatty acid synthase, bacteria type: O3I_007715.
  3-Oxostearoyl-[acp] <=> (3R)-3-Hydroxyoctadecanoyl-[acyl-carrier protein]. 3-Oxostearoyl-[acp] + NADPH + H+ <=> (3R)-3-Hydroxyoctadecanoyl-[acyl-carrier protein] + NADP+ (R07763, EC 1.1.1.100, 2.3.1.-). Catalysed by 3-oxoacyl-[acyl-carrier protein] reductase: O3I_001715, O3I_002655, O3I_007150, O3I_014140, O3I_015135, O3I_017860, O3I_019170, O3I_026000, O3I_026260, O3I_029595, O3I_032655, O3I_033315, fabG; fatty acid synthase, bacteria type: O3I_007715.
  (3R)-3-Hydroxyoctadecanoyl-[acyl-carrier protein] <=> (2E)-Octadecenoyl-[acp]. (3R)-3-Hydroxyoctadecanoyl-[acyl-carrier protein] <=> (2E)-Octadecenoyl-[acp] + H2O (R07764, EC 2.3.1.-). Catalysed by 3-hydroxyacyl-[acyl-carrier-protein] dehydratase: O3I_026205, O3I_026230; fatty acid synthase, bacteria type: O3I_007715.
  (2E)-Octadecenoyl-[acp] <=> Octadecanoyl-[acyl-carrier protein]. (2E)-Octadecenoyl-[acp] + NADH + H+ <=> Octadecanoyl-[acyl-carrier protein] + NAD+ (R07765, EC 2.3.1.-). Catalysed by fatty acid synthase, bacteria type: O3I_007715.
  Octadecanoyl-[acyl-carrier protein] => Oleoyl-[acyl-carrier protein]. Octadecanoyl-[acyl-carrier protein] + 2 Reduced ferredoxin + Oxygen + 2 H+ <=> Oleoyl-[acyl-carrier protein] + 2 Oxidized ferredoxin + 2 H2O (R03370, EC 1.14.19.2). Catalysed by acyl-[acyl-carrier protein] desaturase: O3I_003425, O3I_016360, O3I_016590, O3I_020015, O3I_022675, O3I_029895, O3I_036245.
  Hexadecanoyl-[acp] => Hexadecenoyl-[acyl-carrier protein]. Hexadecanoyl-[acp] + 2 Reduced ferredoxin + Oxygen + 2 H+ <=> Hexadecenoyl-[acyl-carrier protein] + 2 Oxidized ferredoxin + 2 H2O (R08161, EC 1.14.19.2). Catalysed by acyl-[acyl-carrier protein] desaturase: O3I_003425, O3I_016360, O3I_016590, O3I_020015, O3I_022675, O3I_029895, O3I_036245.
  Hexadecanoyl-[acp] => Palmitoyl-CoA. Hexadecanoyl-[acp] + CoA <=> Palmitoyl-CoA + Acyl-carrier protein (R10700, EC 2.3.1.-). Catalysed by fatty acid synthase, bacteria type: O3I_007715.
  Long-chain fatty acid => Long-chain acyl-CoA. ATP + Long-chain fatty acid + CoA <=> AMP + Diphosphate + Long-chain acyl-CoA (R00390, EC 6.2.1.3). Catalysed by long-chain-fatty-acid---CoA ligase: O3I_002905, O3I_016560, O3I_016855, O3I_022430, O3I_035605.
  Malonyl-CoA + Acetyl-CoA => Long-chain acyl-CoA. Acetyl-CoA + n Malonyl-CoA + n NADPH + n NADH + 2n H+ <=> Long-chain acyl-CoA + n CoA + n CO2 + n NADP+ + n NAD+ + n H2O (R12328, EC 2.3.1.-). Catalysed by fatty acid synthase, bacteria type: O3I_007715.

[Other genes on the map]
  O3I_009080: putative Acyl carrier protein (ACP) [K02078]
  acpP (O3I_010640): acyl carrier protein [K02078]
  acpP (O3I_010900): acyl carrier protein [K02078]
  O3I_016370: phosphopantetheine-binding protein [K02078]
  O3I_017035: putative acyl carrier protein (ACP) [K02078]
  O3I_022670: hypothetical protein [K02078]
  O3I_026140: Acyl carrier protein [K02078]
  O3I_029040: acyl carrier protein [K02078]
  O3I_041665: beta-ketoacyl synthase [K02078]

[Modules complete in this genome]
  beta-Oxidation, acyl-CoA synthesis (M00086)
  Fatty acid biosynthesis, initiation (M00082)
  Fatty acid biosynthesis, elongation (M00083)
